# Cc06_g02740 targets

Organism: Coffea canephora
Source: PlantRegMap
Method: promoter scan with the factor's binding motif, no further support

Genes with the motif in their promoter (1989):
Cc00_g00270 Cc00_g00400 Cc00_g00410 Cc00_g00480 Cc00_g00890 Cc00_g00940 Cc00_g01060 Cc00_g01430 Cc00_g01440 Cc00_g01520 Cc00_g01740 Cc00_g02160 Cc00_g02170 Cc00_g02180 Cc00_g02230 Cc00_g02300 Cc00_g02500 Cc00_g02540 Cc00_g02600 Cc00_g02650 Cc00_g02670 Cc00_g02710 Cc00_g02890 Cc00_g02940 Cc00_g03010
Cc00_g03120 Cc00_g03230 Cc00_g03260 Cc00_g03380 Cc00_g03390 Cc00_g03410 Cc00_g03530 Cc00_g03580 Cc00_g03600 Cc00_g03650 Cc00_g03880 Cc00_g04090 Cc00_g04120 Cc00_g04290 Cc00_g04350 Cc00_g05420 Cc00_g05590 Cc00_g05840 Cc00_g05870 Cc00_g05940 Cc00_g06230 Cc00_g06290 Cc00_g06300 Cc00_g06440 Cc00_g06610
Cc00_g06870 Cc00_g06990 Cc00_g07130 Cc00_g07200 Cc00_g07320 Cc00_g07400 Cc00_g07660 Cc00_g07800 Cc00_g08180 Cc00_g08280 Cc00_g08590 Cc00_g08700 Cc00_g08750 Cc00_g08900 Cc00_g09200 Cc00_g09230 Cc00_g09290 Cc00_g09300 Cc00_g09580 Cc00_g09750 Cc00_g09840 Cc00_g09900 Cc00_g09940 Cc00_g10280 Cc00_g10300
Cc00_g10410 Cc00_g10440 Cc00_g10490 Cc00_g10590 Cc00_g10720 Cc00_g10730 Cc00_g10760 Cc00_g10870 Cc00_g11020 Cc00_g11610 Cc00_g11810 Cc00_g11870 Cc00_g11890 Cc00_g12060 Cc00_g12570 Cc00_g12690 Cc00_g12810 Cc00_g12940 Cc00_g12960 Cc00_g12980 Cc00_g13330 Cc00_g13520 Cc00_g13600 Cc00_g13650 Cc00_g13810
Cc00_g13920 Cc00_g14260 Cc00_g14430 Cc00_g14490 Cc00_g14560 Cc00_g14870 Cc00_g14940 Cc00_g15050 Cc00_g15210 Cc00_g15590 Cc00_g15690 Cc00_g15950 Cc00_g16130 Cc00_g16160 Cc00_g16350 Cc00_g16420 Cc00_g16430 Cc00_g16480 Cc00_g16500 Cc00_g16880 Cc00_g17120 Cc00_g17450 Cc00_g17700 Cc00_g18070 Cc00_g18500
Cc00_g18630 Cc00_g18770 Cc00_g18830 Cc00_g18900 Cc00_g19200 Cc00_g19310 Cc00_g19330 Cc00_g19350 Cc00_g19360 Cc00_g19390 Cc00_g19420 Cc00_g19710 Cc00_g19760 Cc00_g19820 Cc00_g19970 Cc00_g20240 Cc00_g20440 Cc00_g20860 Cc00_g20870 Cc00_g20980 Cc00_g21060 Cc00_g21440 Cc00_g21550 Cc00_g21740 Cc00_g21790
Cc00_g21890 Cc00_g22130 Cc00_g22220 Cc00_g22390 Cc00_g22490 Cc00_g22990 Cc00_g23190 Cc00_g23390 Cc00_g23590 Cc00_g23600 Cc00_g23660 Cc00_g24040 Cc00_g24120 Cc00_g24170 Cc00_g24410 Cc00_g24540 Cc00_g24680 Cc00_g24870 Cc00_g24890 Cc00_g24960 Cc00_g25150 Cc00_g25210 Cc00_g25360 Cc00_g25380 Cc00_g25440
Cc00_g25490 Cc00_g25640 Cc00_g25730 Cc00_g25840 Cc00_g25850 Cc00_g26000 Cc00_g26120 Cc00_g26180 Cc00_g26230 Cc00_g26280 Cc00_g26380 Cc00_g26450 Cc00_g26460 Cc00_g26580 Cc00_g26780 Cc00_g26940 Cc00_g27050 Cc00_g27340 Cc00_g27460 Cc00_g27640 Cc00_g27650 Cc00_g27690 Cc00_g27750 Cc00_g27850 Cc00_g28350
Cc00_g28490 Cc00_g28620 Cc00_g28810 Cc00_g28840 Cc00_g28870 Cc00_g28890 Cc00_g28940 Cc00_g29000 Cc00_g29120 Cc00_g29160 Cc00_g29240 Cc00_g29290 Cc00_g29980 Cc00_g30020 Cc00_g30170 Cc00_g30440 Cc00_g30660 Cc00_g31040 Cc00_g31070 Cc00_g31170 Cc00_g31210 Cc00_g31420 Cc00_g31620 Cc00_g31660 Cc00_g31780
Cc00_g32020 Cc00_g32310 Cc00_g32340 Cc00_g32520 Cc00_g32560 Cc00_g32770 Cc00_g32780 Cc00_g32920 Cc00_g33010 Cc00_g33270 Cc00_g33400 Cc00_g33500 Cc00_g33520 Cc00_g33530 Cc00_g33610 Cc00_g33630 Cc00_g33760 Cc00_g33810 Cc00_g34000 Cc00_g34080 Cc00_g34360 Cc00_g34380 Cc00_g34820 Cc00_g34870 Cc00_g35200
Cc00_g35330 Cc00_g35590 Cc00_g35720 Cc00_g35990 Cc00_g36020 Cc01_g00020 Cc01_g00050 Cc01_g00280 Cc01_g00360 Cc01_g00450 Cc01_g00520 Cc01_g00640 Cc01_g00660 Cc01_g00840 Cc01_g00860 Cc01_g00970 Cc01_g01010 Cc01_g01030 Cc01_g01210 Cc01_g01460 Cc01_g01480 Cc01_g01500 Cc01_g01600 Cc01_g01610 Cc01_g01870
Cc01_g01910 Cc01_g02650 Cc01_g02980 Cc01_g03100 Cc01_g03260 Cc01_g03330 Cc01_g03340 Cc01_g03600 Cc01_g03780 Cc01_g03810 Cc01_g04060 Cc01_g04250 Cc01_g04390 Cc01_g04460 Cc01_g04830 Cc01_g05040 Cc01_g05300 Cc01_g05600 Cc01_g05610 Cc01_g05670 Cc01_g05890 Cc01_g06090 Cc01_g06100 Cc01_g06110 Cc01_g06160
Cc01_g06220 Cc01_g06280 Cc01_g06290 Cc01_g06350 Cc01_g06530 Cc01_g06660 Cc01_g06670 Cc01_g07040 Cc01_g07090 Cc01_g07100 Cc01_g07170 Cc01_g07240 Cc01_g07490 Cc01_g07600 Cc01_g07710 Cc01_g07770 Cc01_g07800 Cc01_g07840 Cc01_g07850 Cc01_g07860 Cc01_g07900 Cc01_g07960 Cc01_g08020 Cc01_g08130 Cc01_g08510
Cc01_g08520 Cc01_g08550 Cc01_g08730 Cc01_g08760 Cc01_g08770 Cc01_g08840 Cc01_g09120 Cc01_g09220 Cc01_g09250 Cc01_g09310 Cc01_g09430 Cc01_g09500 Cc01_g09510 Cc01_g09590 Cc01_g09930 Cc01_g09940 Cc01_g09960 Cc01_g10010 Cc01_g10040 Cc01_g10070 Cc01_g10180 Cc01_g10290 Cc01_g10410 Cc01_g10420 Cc01_g11290
Cc01_g11360 Cc01_g11370 Cc01_g11420 Cc01_g11510 Cc01_g11840 Cc01_g11860 Cc01_g12020 Cc01_g12230 Cc01_g12730 Cc01_g12980 Cc01_g13040 Cc01_g13090 Cc01_g13240 Cc01_g13480 Cc01_g13580 Cc01_g13660 Cc01_g13670 Cc01_g13680 Cc01_g13850 Cc01_g13960 Cc01_g14010 Cc01_g14040 Cc01_g14100 Cc01_g14300 Cc01_g14650
Cc01_g15110 Cc01_g15310 Cc01_g15410 Cc01_g15510 Cc01_g15540 Cc01_g15650 Cc01_g15700 Cc01_g15790 Cc01_g15830 Cc01_g15970 Cc01_g16160 Cc01_g16190 Cc01_g16210 Cc01_g16300 Cc01_g16840 Cc01_g16920 Cc01_g17060 Cc01_g17090 Cc01_g17170 Cc01_g17180 Cc01_g17420 Cc01_g17510 Cc01_g17570 Cc01_g17620 Cc01_g17980
Cc01_g17990 Cc01_g18130 Cc01_g18270 Cc01_g18390 Cc01_g18490 Cc01_g18500 Cc01_g18730 Cc01_g18800 Cc01_g18950 Cc01_g19030 Cc01_g19040 Cc01_g19050 Cc01_g19110 Cc01_g19430 Cc01_g19480 Cc01_g19510 Cc01_g19530 Cc01_g19610 Cc01_g19700 Cc01_g19770 Cc01_g19850 Cc01_g19890 Cc01_g20060 Cc01_g20320 Cc01_g20340
Cc01_g20440 Cc01_g20660 Cc01_g20680 Cc01_g20920 Cc01_g21490 Cc01_g21530 Cc02_g00160 Cc02_g00200 Cc02_g00360 Cc02_g00520 Cc02_g00710 Cc02_g00840 Cc02_g00960 Cc02_g01010 Cc02_g01050 Cc02_g01060 Cc02_g01100 Cc02_g01180 Cc02_g01560 Cc02_g01640 Cc02_g01780 Cc02_g01800 Cc02_g02240 Cc02_g02520 Cc02_g02940
Cc02_g02980 Cc02_g03270 Cc02_g03310 Cc02_g03520 Cc02_g03590 Cc02_g03610 Cc02_g03690 Cc02_g03900 Cc02_g03920 Cc02_g03970 Cc02_g04240 Cc02_g04370 Cc02_g04450 Cc02_g04500 Cc02_g04590 Cc02_g04920 Cc02_g04970 Cc02_g04980 Cc02_g05110 Cc02_g05260 Cc02_g05490 Cc02_g05590 Cc02_g05600 Cc02_g05680 Cc02_g05800
Cc02_g06030 Cc02_g06110 Cc02_g06150 Cc02_g06270 Cc02_g06280 Cc02_g06380 Cc02_g06410 Cc02_g06440 Cc02_g06510 Cc02_g06530 Cc02_g06650 Cc02_g06740 Cc02_g07030 Cc02_g07040 Cc02_g07190 Cc02_g07280 Cc02_g07360 Cc02_g07760 Cc02_g07790 Cc02_g07890 Cc02_g08450 Cc02_g08470 Cc02_g08520 Cc02_g08550 Cc02_g08590
Cc02_g08700 Cc02_g08710 Cc02_g08730 Cc02_g08900 Cc02_g09090 Cc02_g09100 Cc02_g09210 Cc02_g09260 Cc02_g09420 Cc02_g09520 Cc02_g09550 Cc02_g09560 Cc02_g09670 Cc02_g09980 Cc02_g10180 Cc02_g10370 Cc02_g10630 Cc02_g10960 Cc02_g11050 Cc02_g11120 Cc02_g11310 Cc02_g11540 Cc02_g11720 Cc02_g11840 Cc02_g11850
Cc02_g11960 Cc02_g12380 Cc02_g12400 Cc02_g12430 Cc02_g12680 Cc02_g13120 Cc02_g13320 Cc02_g14810 Cc02_g14970 Cc02_g15020 Cc02_g15030 Cc02_g15110 Cc02_g15230 Cc02_g15270 Cc02_g15320 Cc02_g15410 Cc02_g15520 Cc02_g15670 Cc02_g15840 Cc02_g16040 Cc02_g16050 Cc02_g16070 Cc02_g16080 Cc02_g16140 Cc02_g16210
Cc02_g16230 Cc02_g16330 Cc02_g16470 Cc02_g16520 Cc02_g16670 Cc02_g16870 Cc02_g17180 Cc02_g17220 Cc02_g17490 Cc02_g17510 Cc02_g17640 Cc02_g17800 Cc02_g18010 Cc02_g18210 Cc02_g18490 Cc02_g18520 Cc02_g18530 Cc02_g18640 Cc02_g18660 Cc02_g18680 Cc02_g18720 Cc02_g18870 Cc02_g18920 Cc02_g19020 Cc02_g19030
Cc02_g19110 Cc02_g19230 Cc02_g19730 Cc02_g19970 Cc02_g20410 Cc02_g20600 Cc02_g20700 Cc02_g20760 Cc02_g20830 Cc02_g20910 Cc02_g20940 Cc02_g21330 Cc02_g21540 Cc02_g21790 Cc02_g21860 Cc02_g22110 Cc02_g22140 Cc02_g22180 Cc02_g22360 Cc02_g22460 Cc02_g22530 Cc02_g22850 Cc02_g22990 Cc02_g23110 Cc02_g23160
Cc02_g23190 Cc02_g23260 Cc02_g23500 Cc02_g23600 Cc02_g23610 Cc02_g23660 Cc02_g23730 Cc02_g23800 Cc02_g23900 Cc02_g23970 Cc02_g24090 Cc02_g24130 Cc02_g24330 Cc02_g24460 Cc02_g24500 Cc02_g24580 Cc02_g24800 Cc02_g24840 Cc02_g24900 Cc02_g24960 Cc02_g25000 Cc02_g25040 Cc02_g25090 Cc02_g25170 Cc02_g25240
Cc02_g25380 Cc02_g25420 Cc02_g25580 Cc02_g25790 Cc02_g25860 Cc02_g25960 Cc02_g26190 Cc02_g26210 Cc02_g26500 Cc02_g26550 Cc02_g26710 Cc02_g26760 Cc02_g26860 Cc02_g27000 Cc02_g27100 Cc02_g27140 Cc02_g27300 Cc02_g27320 Cc02_g27340 Cc02_g27390 Cc02_g27430 Cc02_g27830 Cc02_g28050 Cc02_g28160 Cc02_g28210
Cc02_g28230 Cc02_g28260 Cc02_g28270 Cc02_g28410 Cc02_g28790 Cc02_g28900 Cc02_g28930 Cc02_g29220 Cc02_g29330 Cc02_g29410 Cc02_g29450 Cc02_g29930 Cc02_g29940 Cc02_g30030 Cc02_g30140 Cc02_g30150 Cc02_g30160 Cc02_g30230 Cc02_g30410 Cc02_g30560 Cc02_g30600 Cc02_g30610 Cc02_g30740 Cc02_g30820 Cc02_g30920
Cc02_g31090 Cc02_g31420 Cc02_g31630 Cc02_g31880 Cc02_g31910 Cc02_g32070 Cc02_g32220 Cc02_g32480 Cc02_g32590 Cc02_g32990 Cc02_g33190 Cc02_g33210 Cc02_g33340 Cc02_g33520 Cc02_g33590 Cc02_g33760 Cc02_g33840 Cc02_g33950 Cc02_g34010 Cc02_g34180 Cc02_g34190 Cc02_g34210 Cc02_g34350 Cc02_g34570 Cc02_g34780
Cc02_g35040 Cc02_g35170 Cc02_g35260 Cc02_g35310 Cc02_g35570 Cc02_g35580 Cc02_g35750 Cc02_g35800 Cc02_g35880 Cc02_g35910 Cc02_g35990 Cc02_g36960 Cc02_g37090 Cc02_g37100 Cc02_g37140 Cc02_g37440 Cc02_g37880 Cc02_g38000 Cc02_g38210 Cc02_g38220 Cc02_g38330 Cc02_g38340 Cc02_g38370 Cc02_g38470 Cc02_g38480
Cc02_g38810 Cc02_g39030 Cc02_g39140 Cc02_g39270 Cc02_g39370 Cc02_g39430 Cc02_g39470 Cc02_g39670 Cc02_g39760 Cc03_g00040 Cc03_g00060 Cc03_g00150 Cc03_g00210 Cc03_g00290 Cc03_g00420 Cc03_g00840 Cc03_g00920 Cc03_g00950 Cc03_g00980 Cc03_g01160 Cc03_g01220 Cc03_g01480 Cc03_g01600 Cc03_g01740 Cc03_g01840
Cc03_g01870 Cc03_g01880 Cc03_g01950 Cc03_g02110 Cc03_g02150 Cc03_g02210 Cc03_g02270 Cc03_g02340 Cc03_g02360 Cc03_g02660 Cc03_g02710 Cc03_g02810 Cc03_g02820 Cc03_g03140 Cc03_g03170 Cc03_g03190 Cc03_g03350 Cc03_g03360 Cc03_g03720 Cc03_g03810 Cc03_g04470 Cc03_g04600 Cc03_g04810 Cc03_g04940 Cc03_g05560
Cc03_g05580 Cc03_g05610 Cc03_g05630 Cc03_g05990 Cc03_g06180 Cc03_g06190 Cc03_g06230 Cc03_g06310 Cc03_g07000 Cc03_g07010 Cc03_g07150 Cc03_g07180 Cc03_g07290 Cc03_g07350 Cc03_g07470 Cc03_g07640 Cc03_g07730 Cc03_g07850 Cc03_g08030 Cc03_g08050 Cc03_g08070 Cc03_g08090 Cc03_g08100 Cc03_g08220 Cc03_g08320
Cc03_g08440 Cc03_g08550 Cc03_g08580 Cc03_g08990 Cc03_g09060 Cc03_g09200 Cc03_g09530 Cc03_g09560 Cc03_g10000 Cc03_g10260 Cc03_g10530 Cc03_g10700 Cc03_g10890 Cc03_g11010 Cc03_g11120 Cc03_g11210 Cc03_g11250 Cc03_g11310 Cc03_g11320 Cc03_g11360 Cc03_g11460 Cc03_g11580 Cc03_g11590 Cc03_g11780 Cc03_g11850
Cc03_g11940 Cc03_g11990 Cc03_g12320 Cc03_g12460 Cc03_g12590 Cc03_g12630 Cc03_g12920 Cc03_g13170 Cc03_g13370 Cc03_g13830 Cc03_g13870 Cc03_g14090 Cc03_g14140 Cc03_g14150 Cc03_g14390 Cc03_g14550 Cc03_g14710 Cc03_g14810 Cc03_g15190 Cc03_g15270 Cc03_g15620 Cc03_g15750 Cc03_g15770 Cc03_g15790 Cc03_g15970
Cc03_g15990 Cc03_g16040 Cc04_g00070 Cc04_g00320 Cc04_g00390 Cc04_g00530 Cc04_g00640 Cc04_g00650 Cc04_g00810 Cc04_g01030 Cc04_g01060 Cc04_g01390 Cc04_g01450 Cc04_g01580 Cc04_g01680 Cc04_g01700 Cc04_g01740 Cc04_g01830 Cc04_g02110 Cc04_g02170 Cc04_g02200 Cc04_g02300 Cc04_g02540 Cc04_g02620 Cc04_g02630
Cc04_g02680 Cc04_g02900 Cc04_g02920 Cc04_g02930 Cc04_g03170 Cc04_g03230 Cc04_g03360 Cc04_g03470 Cc04_g03600 Cc04_g03660 Cc04_g03880 Cc04_g03920 Cc04_g03950 Cc04_g04280 Cc04_g04310 Cc04_g04370 Cc04_g04380 Cc04_g04390 Cc04_g04430 Cc04_g04520 Cc04_g04590 Cc04_g04850 Cc04_g04890 Cc04_g05000 Cc04_g05100
Cc04_g05170 Cc04_g05220 Cc04_g05700 Cc04_g05870 Cc04_g05880 Cc04_g05930 Cc04_g05970 Cc04_g06390 Cc04_g06710 Cc04_g06820 Cc04_g07250 Cc04_g07300 Cc04_g07500 Cc04_g07610 Cc04_g07630 Cc04_g07680 Cc04_g07690 Cc04_g07760 Cc04_g07800 Cc04_g07820 Cc04_g07930 Cc04_g07940 Cc04_g08060 Cc04_g08140 Cc04_g08450
Cc04_g08460 Cc04_g08470 Cc04_g08930 Cc04_g09010 Cc04_g09090 Cc04_g09150 Cc04_g09190 Cc04_g09390 Cc04_g09400 Cc04_g09450 Cc04_g09640 Cc04_g09850 Cc04_g10270 Cc04_g10420 Cc04_g10550 Cc04_g10620 Cc04_g10720 Cc04_g10920 Cc04_g11330 Cc04_g11500 Cc04_g11680 Cc04_g11730 Cc04_g11770 Cc04_g11780 Cc04_g11850
Cc04_g11860 Cc04_g11930 Cc04_g11940 Cc04_g12080 Cc04_g12090 Cc04_g12270 Cc04_g12370 Cc04_g12420 Cc04_g12440 Cc04_g12600 Cc04_g12670 Cc04_g13010 Cc04_g13030 Cc04_g13070 Cc04_g13300 Cc04_g13530 Cc04_g13540 Cc04_g13580 Cc04_g13800 Cc04_g13820 Cc04_g14000 Cc04_g14080 Cc04_g14220 Cc04_g14340 Cc04_g14450
Cc04_g14770 Cc04_g14820 Cc04_g14990 Cc04_g15050 Cc04_g15130 Cc04_g15140 Cc04_g15420 Cc04_g15510 Cc04_g15600 Cc04_g15650 Cc04_g15780 Cc04_g15840 Cc04_g15850 Cc04_g16160 Cc04_g16200 Cc04_g16210 Cc04_g16330 Cc04_g16340 Cc04_g16450 Cc04_g16460 Cc04_g16480 Cc04_g16510 Cc04_g16540 Cc04_g16830 Cc04_g16910
Cc04_g17150 Cc05_g00220 Cc05_g00340 Cc05_g00440 Cc05_g00500 Cc05_g00510 Cc05_g00530 Cc05_g00610 Cc05_g00840 Cc05_g00920 Cc05_g01080 Cc05_g01260 Cc05_g01640 Cc05_g01970 Cc05_g01990 Cc05_g02310 Cc05_g02580 Cc05_g02620 Cc05_g02800 Cc05_g02960 Cc05_g02980 Cc05_g03180 Cc05_g05020 Cc05_g05080 Cc05_g05190
Cc05_g05340 Cc05_g05450 Cc05_g05590 Cc05_g05690 Cc05_g05920 Cc05_g06070 Cc05_g06280 Cc05_g06310 Cc05_g06370 Cc05_g06380 Cc05_g06400 Cc05_g06450 Cc05_g06580 Cc05_g06790 Cc05_g07200 Cc05_g07250 Cc05_g07290 Cc05_g07390 Cc05_g07480 Cc05_g07490 Cc05_g07570 Cc05_g07700 Cc05_g07710 Cc05_g07880 Cc05_g08060
Cc05_g08200 Cc05_g08320 Cc05_g08570 Cc05_g08650 Cc05_g08680 Cc05_g09080 Cc05_g09470 Cc05_g09580 Cc05_g09590 Cc05_g09600 Cc05_g09640 Cc05_g09670 Cc05_g09690 Cc05_g09870 Cc05_g10120 Cc05_g10200 Cc05_g10370 Cc05_g10490 Cc05_g10650 Cc05_g10730 Cc05_g10740 Cc05_g10900 Cc05_g10910 Cc05_g10950 Cc05_g10990
Cc05_g11040 Cc05_g11300 Cc05_g11380 Cc05_g11720 Cc05_g11760 Cc05_g11840 Cc05_g12010 Cc05_g12140 Cc05_g12490 Cc05_g12580 Cc05_g12600 Cc05_g12760 Cc05_g12950 Cc05_g12980 Cc05_g13160 Cc05_g13350 Cc05_g13380 Cc05_g13400 Cc05_g13430 Cc05_g13830 Cc05_g13860 Cc05_g13970 Cc05_g14070 Cc05_g14540 Cc05_g14910
Cc05_g15300 Cc05_g15620 Cc05_g15780 Cc05_g15800 Cc05_g15820 Cc05_g15960 Cc05_g16190 Cc05_g16370 Cc05_g16490 Cc05_g16510 Cc06_g00170 Cc06_g00190 Cc06_g00340 Cc06_g00480 Cc06_g00500 Cc06_g00510 Cc06_g00590 Cc06_g00610 Cc06_g00740 Cc06_g00930 Cc06_g01240 Cc06_g01640 Cc06_g01650 Cc06_g01730 Cc06_g02210
Cc06_g02700 Cc06_g02800 Cc06_g02970 Cc06_g03710 Cc06_g03750 Cc06_g03760 Cc06_g03940 Cc06_g04000 Cc06_g04540 Cc06_g04620 Cc06_g05140 Cc06_g05260 Cc06_g05330 Cc06_g05670 Cc06_g05800 Cc06_g05830 Cc06_g06150 Cc06_g06170 Cc06_g06410 Cc06_g06560 Cc06_g06660 Cc06_g06700 Cc06_g06910 Cc06_g06920 Cc06_g07090
Cc06_g07100 Cc06_g07210 Cc06_g07330 Cc06_g07630 Cc06_g07720 Cc06_g07730 Cc06_g07840 Cc06_g07880 Cc06_g08130 Cc06_g08210 Cc06_g08230 Cc06_g08280 Cc06_g08390 Cc06_g08490 Cc06_g08820 Cc06_g08990 Cc06_g09040 Cc06_g09260 Cc06_g09410 Cc06_g09760 Cc06_g09770 Cc06_g10050 Cc06_g10200 Cc06_g10210 Cc06_g10380
Cc06_g10980 Cc06_g10990 Cc06_g11020 Cc06_g11200 Cc06_g11340 Cc06_g11410 Cc06_g11420 Cc06_g11670 Cc06_g11790 Cc06_g12150 Cc06_g12170 Cc06_g12200 Cc06_g12230 Cc06_g12300 Cc06_g12460 Cc06_g12520 Cc06_g12550 Cc06_g12560 Cc06_g12750 Cc06_g12800 Cc06_g13020 Cc06_g13070 Cc06_g13480 Cc06_g13600 Cc06_g13780
Cc06_g13830 Cc06_g13860 Cc06_g13970 Cc06_g14000 Cc06_g14110 Cc06_g14220 Cc06_g14460 Cc06_g14830 Cc06_g15030 Cc06_g15140 Cc06_g15380 Cc06_g15560 Cc06_g15600 Cc06_g16180 Cc06_g16330 Cc06_g16380 Cc06_g16390 Cc06_g16430 Cc06_g16450 Cc06_g16530 Cc06_g16640 Cc06_g16880 Cc06_g16940 Cc06_g16970 Cc06_g17030
Cc06_g17060 Cc06_g17480 Cc06_g17650 Cc06_g17690 Cc06_g18000 Cc06_g18010 Cc06_g18090 Cc06_g18380 Cc06_g18470 Cc06_g18610 Cc06_g18620 Cc06_g18640 Cc06_g18750 Cc06_g18770 Cc06_g18830 Cc06_g18900 Cc06_g18980 Cc06_g18990 Cc06_g19110 Cc06_g19290 Cc06_g19360 Cc06_g19620 Cc06_g19930 Cc06_g20100 Cc06_g20190
Cc06_g20310 Cc06_g20340 Cc06_g20470 Cc06_g20500 Cc06_g21010 Cc06_g21230 Cc06_g21280 Cc06_g21300 Cc06_g21340 Cc06_g21420 Cc06_g21480 Cc06_g21610 Cc06_g21650 Cc06_g21770 Cc06_g21920 Cc06_g22480 Cc06_g22820 Cc06_g22830 Cc06_g22880 Cc06_g22920 Cc06_g23090 Cc06_g23210 Cc06_g23360 Cc06_g23390 Cc06_g23400
Cc06_g23700 Cc06_g23750 Cc07_g00090 Cc07_g00210 Cc07_g00310 Cc07_g00560 Cc07_g00570 Cc07_g00770 Cc07_g00800 Cc07_g00810 Cc07_g00870 Cc07_g00900 Cc07_g00910 Cc07_g00970 Cc07_g01040 Cc07_g01110 Cc07_g01170 Cc07_g01260 Cc07_g01370 Cc07_g01520 Cc07_g01550 Cc07_g01650 Cc07_g01740 Cc07_g01750 Cc07_g01820
Cc07_g01970 Cc07_g02130 Cc07_g02230 Cc07_g02370 Cc07_g02460 Cc07_g02550 Cc07_g02590 Cc07_g02680 Cc07_g02730 Cc07_g02800 Cc07_g02870 Cc07_g03420 Cc07_g03750 Cc07_g03760 Cc07_g04070 Cc07_g04350 Cc07_g04360 Cc07_g04960 Cc07_g05040 Cc07_g05090 Cc07_g05120 Cc07_g05350 Cc07_g05370 Cc07_g05760 Cc07_g05800
Cc07_g05840 Cc07_g05930 Cc07_g05970 Cc07_g06020 Cc07_g06060 Cc07_g06160 Cc07_g06330 Cc07_g06500 Cc07_g06670 Cc07_g06680 Cc07_g06710 Cc07_g07130 Cc07_g07380 Cc07_g07760 Cc07_g07820 Cc07_g07880 Cc07_g08140 Cc07_g08220 Cc07_g08380 Cc07_g08400 Cc07_g08420 Cc07_g08540 Cc07_g08600 Cc07_g08800 Cc07_g08830
Cc07_g08910 Cc07_g09070 Cc07_g09280 Cc07_g09430 Cc07_g09850 Cc07_g09890 Cc07_g10210 Cc07_g10250 Cc07_g10280 Cc07_g10290 Cc07_g10300 Cc07_g10380 Cc07_g10410 Cc07_g10420 Cc07_g10470 Cc07_g10560 Cc07_g10570 Cc07_g10630 Cc07_g10650 Cc07_g11000 Cc07_g11020 Cc07_g11240 Cc07_g11290 Cc07_g11370 Cc07_g11660
Cc07_g11840 Cc07_g11850 Cc07_g11890 Cc07_g12010 Cc07_g12050 Cc07_g12080 Cc07_g12100 Cc07_g12150 Cc07_g12190 Cc07_g12370 Cc07_g12390 Cc07_g12630 Cc07_g12650 Cc07_g12860 Cc07_g12900 Cc07_g12940 Cc07_g13040 Cc07_g13060 Cc07_g13210 Cc07_g13390 Cc07_g13510 Cc07_g13540 Cc07_g13800 Cc07_g13940 Cc07_g13990
Cc07_g14040 Cc07_g14060 Cc07_g14280 Cc07_g14330 Cc07_g14390 Cc07_g14560 Cc07_g14610 Cc07_g14630 Cc07_g14760 Cc07_g14850 Cc07_g14990 Cc07_g15040 Cc07_g15110 Cc07_g15390 Cc07_g15460 Cc07_g15520 Cc07_g15790 Cc07_g15820 Cc07_g15840 Cc07_g16530 Cc07_g16560 Cc07_g16640 Cc07_g16680 Cc07_g16710 Cc07_g16770
Cc07_g16830 Cc07_g16900 Cc07_g17050 Cc07_g17070 Cc07_g17080 Cc07_g17090 Cc07_g17100 Cc07_g17110 Cc07_g17120 Cc07_g17130 Cc07_g17140 Cc07_g17150 Cc07_g17160 Cc07_g17170 Cc07_g17180 Cc07_g17190 Cc07_g17200 Cc07_g17210 Cc07_g17390 Cc07_g17470 Cc07_g17760 Cc07_g17770 Cc07_g17780 Cc07_g18050 Cc07_g18080
Cc07_g18100 Cc07_g18170 Cc07_g18240 Cc07_g18300 Cc07_g18450 Cc07_g18500 Cc07_g18630 Cc07_g18820 Cc07_g18870 Cc07_g18910 Cc07_g18950 Cc07_g19040 Cc07_g19080 Cc07_g19300 Cc07_g19390 Cc07_g19440 Cc07_g19510 Cc07_g19650 Cc07_g19690 Cc07_g19730 Cc07_g19760 Cc07_g19880 Cc07_g20460 Cc07_g20530 Cc07_g20670
Cc07_g20710 Cc07_g20740 Cc07_g20990 Cc07_g21130 Cc07_g21420 Cc08_g00130 Cc08_g00460 Cc08_g00550 Cc08_g00770 Cc08_g00790 Cc08_g00800 Cc08_g01000 Cc08_g01240 Cc08_g01280 Cc08_g01660 Cc08_g01900 Cc08_g01920 Cc08_g02020 Cc08_g02410 Cc08_g02540 Cc08_g02570 Cc08_g02580 Cc08_g02610 Cc08_g02740 Cc08_g02820
Cc08_g03010 Cc08_g03040 Cc08_g03080 Cc08_g03190 Cc08_g03200 Cc08_g03220 Cc08_g03230 Cc08_g03320 Cc08_g03530 Cc08_g03540 Cc08_g03590 Cc08_g03850 Cc08_g03940 Cc08_g03950 Cc08_g04040 Cc08_g04050 Cc08_g04160 Cc08_g04190 Cc08_g04200 Cc08_g04630 Cc08_g04720 Cc08_g05080 Cc08_g05100 Cc08_g05150 Cc08_g05180
Cc08_g05270 Cc08_g05380 Cc08_g05480 Cc08_g05560 Cc08_g05820 Cc08_g05960 Cc08_g06070 Cc08_g06110 Cc08_g06340 Cc08_g06370 Cc08_g06570 Cc08_g06580 Cc08_g06890 Cc08_g06930 Cc08_g06960 Cc08_g06980 Cc08_g07010 Cc08_g07500 Cc08_g07550 Cc08_g07640 Cc08_g07910 Cc08_g08050 Cc08_g08120 Cc08_g08210 Cc08_g08220
Cc08_g08230 Cc08_g08340 Cc08_g08350 Cc08_g08490 Cc08_g08730 Cc08_g08740 Cc08_g08960 Cc08_g09040 Cc08_g09280 Cc08_g09350 Cc08_g09400 Cc08_g09540 Cc08_g09670 Cc08_g09880 Cc08_g09900 Cc08_g10140 Cc08_g10220 Cc08_g10250 Cc08_g10310 Cc08_g10320 Cc08_g10400 Cc08_g10680 Cc08_g10970 Cc08_g11010 Cc08_g11150
Cc08_g11580 Cc08_g11730 Cc08_g11840 Cc08_g11960 Cc08_g12180 Cc08_g12200 Cc08_g12400 Cc08_g12470 Cc08_g12700 Cc08_g12710 Cc08_g12910 Cc08_g12920 Cc08_g13180 Cc08_g13210 Cc08_g13380 Cc08_g13420 Cc08_g13520 Cc08_g13810 Cc08_g13850 Cc08_g13930 Cc08_g13970 Cc08_g14000 Cc08_g14120 Cc08_g14190 Cc08_g14320
Cc08_g14350 Cc08_g14390 Cc08_g14530 Cc08_g14730 Cc08_g14940 Cc08_g15000 Cc08_g15070 Cc08_g15260 Cc08_g15300 Cc08_g15400 Cc08_g15660 Cc08_g15720 Cc08_g15780 Cc08_g15800 Cc08_g15890 Cc08_g15940 Cc08_g16020 Cc08_g16200 Cc08_g16470 Cc08_g16690 Cc08_g16890 Cc08_g16920 Cc08_g17040 Cc08_g17050 Cc09_g00090
Cc09_g00130 Cc09_g00190 Cc09_g00470 Cc09_g00550 Cc09_g00590 Cc09_g00980 Cc09_g00990 Cc09_g01020 Cc09_g01070 Cc09_g01150 Cc09_g01220 Cc09_g01280 Cc09_g01370 Cc09_g01790 Cc09_g01900 Cc09_g01910 Cc09_g01920 Cc09_g02360 Cc09_g02410 Cc09_g02480 Cc09_g02500 Cc09_g02540 Cc09_g02900 Cc09_g03050 Cc09_g03190
Cc09_g03250 Cc09_g03310 Cc09_g03340 Cc09_g03350 Cc09_g03360 Cc09_g03370 Cc09_g03400 Cc09_g03410 Cc09_g03440 Cc09_g03480 Cc09_g03530 Cc09_g03630 Cc09_g03850 Cc09_g04070 Cc09_g04120 Cc09_g04130 Cc09_g04160 Cc09_g04260 Cc09_g04320 Cc09_g04520 Cc09_g04620 Cc09_g04880 Cc09_g04980 Cc09_g05000 Cc09_g05110
Cc09_g05240 Cc09_g05250 Cc09_g05300 Cc09_g05910 Cc09_g06010 Cc09_g06130 Cc09_g06260 Cc09_g06340 Cc09_g06360 Cc09_g06710 Cc09_g06750 Cc09_g06780 Cc09_g06790 Cc09_g06990 Cc09_g07170 Cc09_g07250 Cc09_g07400 Cc09_g07440 Cc09_g07620 Cc09_g07640 Cc09_g07800 Cc09_g07860 Cc09_g08010 Cc09_g08090 Cc09_g08540
Cc09_g08780 Cc09_g09100 Cc09_g09440 Cc09_g09500 Cc09_g09590 Cc09_g09610 Cc09_g09680 Cc09_g09940 Cc09_g10140 Cc09_g10150 Cc09_g10230 Cc09_g10290 Cc09_g10410 Cc09_g10660 Cc09_g10670 Cc09_g10880 Cc10_g00040 Cc10_g00060 Cc10_g00180 Cc10_g00340 Cc10_g00400 Cc10_g00460 Cc10_g00500 Cc10_g00580 Cc10_g00610
Cc10_g00620 Cc10_g00630 Cc10_g00780 Cc10_g00840 Cc10_g00890 Cc10_g00940 Cc10_g01260 Cc10_g01320 Cc10_g01450 Cc10_g01490 Cc10_g01620 Cc10_g01680 Cc10_g01700 Cc10_g01840 Cc10_g01850 Cc10_g01950 Cc10_g01960 Cc10_g02030 Cc10_g02100 Cc10_g02130 Cc10_g02380 Cc10_g02390 Cc10_g02420 Cc10_g02440 Cc10_g02580
Cc10_g02620 Cc10_g02640 Cc10_g02840 Cc10_g03340 Cc10_g03620 Cc10_g03830 Cc10_g04030 Cc10_g04160 Cc10_g04620 Cc10_g04800 Cc10_g04900 Cc10_g04970 Cc10_g05290 Cc10_g05380 Cc10_g05620 Cc10_g05700 Cc10_g05900 Cc10_g06060 Cc10_g06090 Cc10_g06200 Cc10_g06330 Cc10_g06700 Cc10_g06890 Cc10_g06970 Cc10_g07300
Cc10_g07350 Cc10_g07360 Cc10_g07380 Cc10_g07470 Cc10_g07520 Cc10_g07610 Cc10_g07650 Cc10_g07760 Cc10_g08040 Cc10_g08220 Cc10_g08500 Cc10_g08780 Cc10_g08820 Cc10_g08830 Cc10_g09050 Cc10_g09060 Cc10_g09100 Cc10_g09160 Cc10_g09250 Cc10_g09270 Cc10_g09290 Cc10_g09550 Cc10_g09780 Cc10_g09910 Cc10_g10170
Cc10_g10270 Cc10_g10300 Cc10_g10320 Cc10_g10560 Cc10_g10600 Cc10_g10650 Cc10_g10670 Cc10_g10680 Cc10_g10770 Cc10_g10780 Cc10_g10900 Cc10_g11980 Cc10_g12000 Cc10_g12170 Cc10_g12190 Cc10_g12290 Cc10_g12360 Cc10_g12370 Cc10_g12380 Cc10_g12470 Cc10_g12500 Cc10_g12710 Cc10_g12890 Cc10_g12960 Cc10_g12990
Cc10_g13020 Cc10_g13140 Cc10_g13390 Cc10_g13400 Cc10_g13410 Cc10_g14230 Cc10_g14350 Cc10_g14380 Cc10_g14430 Cc10_g14520 Cc10_g14660 Cc10_g14800 Cc10_g14840 Cc10_g14860 Cc10_g14900 Cc10_g15110 Cc10_g15170 Cc10_g15670 Cc10_g15800 Cc10_g15910 Cc10_g16020 Cc10_g16030 Cc10_g16150 Cc10_g16520 Cc11_g00010
Cc11_g00300 Cc11_g00470 Cc11_g00490 Cc11_g00730 Cc11_g00980 Cc11_g00990 Cc11_g01010 Cc11_g01020 Cc11_g01150 Cc11_g01270 Cc11_g01330 Cc11_g01430 Cc11_g01510 Cc11_g02040 Cc11_g02290 Cc11_g02340 Cc11_g02570 Cc11_g02600 Cc11_g03100 Cc11_g03130 Cc11_g03190 Cc11_g03310 Cc11_g03340 Cc11_g03350 Cc11_g03800
Cc11_g04150 Cc11_g04200 Cc11_g04320 Cc11_g04470 Cc11_g04480 Cc11_g04840 Cc11_g04950 Cc11_g04970 Cc11_g05020 Cc11_g05100 Cc11_g05190 Cc11_g05230 Cc11_g05280 Cc11_g05380 Cc11_g05390 Cc11_g05630 Cc11_g05650 Cc11_g05780 Cc11_g05790 Cc11_g05940 Cc11_g05950 Cc11_g05960 Cc11_g06270 Cc11_g06440 Cc11_g06460
Cc11_g06550 Cc11_g06570 Cc11_g06650 Cc11_g07030 Cc11_g07110 Cc11_g07150 Cc11_g07270 Cc11_g07460 Cc11_g07620 Cc11_g08100 Cc11_g08160 Cc11_g08240 Cc11_g08260 Cc11_g08360 Cc11_g08530 Cc11_g08660 Cc11_g08670 Cc11_g09090 Cc11_g09120 Cc11_g09140 Cc11_g09190 Cc11_g09200 Cc11_g09230 Cc11_g09340 Cc11_g09500
Cc11_g09580 Cc11_g09600 Cc11_g09620 Cc11_g09650 Cc11_g09920 Cc11_g09950 Cc11_g10050 Cc11_g10130 Cc11_g10210 Cc11_g10220 Cc11_g10510 Cc11_g10720 Cc11_g10890 Cc11_g10930 Cc11_g10960 Cc11_g11160 Cc11_g11350 Cc11_g11390 Cc11_g11420 Cc11_g11480 Cc11_g11880 Cc11_g11960 Cc11_g12000 Cc11_g12130 Cc11_g12270
Cc11_g12430 Cc11_g12550 Cc11_g12880 Cc11_g13280 Cc11_g13580 Cc11_g13640 Cc11_g13770 Cc11_g13780 Cc11_g13860 Cc11_g14140 Cc11_g14200 Cc11_g14390 Cc11_g14450 Cc11_g14460 Cc11_g14900 Cc11_g14960 Cc11_g15210 Cc11_g15280 Cc11_g15290 Cc11_g15400 Cc11_g15570 Cc11_g15650 Cc11_g15720 Cc11_g15730 Cc11_g15770
Cc11_g15860 Cc11_g15960 Cc11_g16390 Cc11_g16440 Cc11_g16510 Cc11_g16540 Cc11_g16630 Cc11_g16770 Cc11_g16800 Cc11_g17080 Cc11_g17100 Cc11_g17140 Cc11_g17250 Cc11_g17270
